D-alanine biosynthesis in Agromyces mariniharenae

Class: Amino-acid biosynthesis. Proteins placed by automatic annotation (unreviewed entries).

Sub-pathway: D-alanine from L-alanine
Step 1 of 1: alanine racemase (EC 5.1.1.1). Genes: alr (FYC51_12165, A0A5S4V5P8)
  L-alanine = D-alanine [RHEA:20249]
